# Vesicle trafficking > post-Golgi trafficking > target membrane fusion > regulation > tethering factor (TNO1)

Organism: Acer truncatum
Source: MapMan bin assignment (PLAZA 5.0)

Genes assigned to this bin (1):
- Atru.chr11.2205

Identifier: 22.3.5.2.2
Parent bin: Vesicle trafficking > post-Golgi trafficking > target membrane fusion > regulation
